FAD biosynthesis in Streptococcus sinensis

Class: Cofactor biosynthesis. Proteins placed by automatic annotation (unreviewed entries).

Sub-pathway: FAD from FMN
Step 1 of 1: FAD synthase (EC 2.7.7.2); riboflavin kinase (EC 2.7.1.26). Genes: SSIN_0536 (A0A0A0DL24)
  FMN + ATP + H(+) = FAD + diphosphate [RHEA:17237]
  riboflavin + ATP = FMN + ADP + H(+) [RHEA:14357]
